# Solute transport > channels > CorA family

Organism: Actinidia chinensis
Source: MapMan bin assignment (PLAZA 5.0)

Solute transport > channels > CorA family > metal cation transporter (MRS/MGT) (14):
Actinidia04392 Actinidia04487 Actinidia07200 Actinidia08942 Actinidia13392 Actinidia16163 Actinidia18252 Actinidia24166 Actinidia24944 Actinidia25474 Actinidia25475 Actinidia36872 Actinidia39018 Actinidia40092

Solute transport > channels > CorA family > metal cation transporter (CorA) (4):
Actinidia39555, Actinidia00320, Actinidia02410, Actinidia07674

Identifier: 24.3.3
Parent bin: Solute transport > channels
Child terms with annotated genes: Solute transport > channels > CorA family > metal cation transporter (MRS/MGT) (14); Solute transport > channels > CorA family > metal cation transporter (CorA) (4)
